One subsystem of AGORA2 Brachyspira aalborgi PC4597II, a genome-scale metabolic model of Brachyspira aalborgi PC4597II, version 2.01: 135 reactions and 14 genes.

1. 14-methyl-hexa-decanoyl-ACP[acyl-carrier-protein] transferase, EC 2.3.1.180
   14-methyl-hexa-decanoyl-ACP + Coenzyme A ⇌ acyl carrier protein + fa12coa,Anteiso-C17:0 CoA Anteisoheptadecanoyl-CoA  (cytosol)
   Genes: Brachyspira_aalborgi_PC4597II__.RAST.CDS.716

2. 2-methylbutanoyl-CoA[acyl-carrier-protein] transferase, EC 2.3.1.180
   2-methylbutanoyl-CoA(4-) + acyl carrier protein ⇌ 2-methylbutanoyl-ACP,2-methylbutyryl-ACP + Coenzyme A  (cytosol)
   Genes: Brachyspira_aalborgi_PC4597II__.RAST.CDS.716

3. 12-methyl-tetra-decanoyl-ACP[acyl-carrier-protein] transferase, EC 2.3.1.180
   12-methyl-tetra-decanoyl-ACP + Coenzyme A ⇌ acyl carrier protein + fa4coa,Anteiso-C15:0 CoA Anteisopentadecanoyl-CoA  (cytosol)
   Genes: Brachyspira_aalborgi_PC4597II__.RAST.CDS.716

4. 2-methylpropionyl-CoA[acyl-carrier-protein] transferase, EC 2.3.1.180
   acyl carrier protein + isobutyryl-CoA(4-) ⇌ 2-methylpropionyl-ACP,isobutyryl-ACP + Coenzyme A  (cytosol)
   Genes: Brachyspira_aalborgi_PC4597II__.RAST.CDS.716

5. 14-methyl-pentadecanoyl-ACP[acyl-carrier-protein] transferase, EC 2.3.1.180
   14-methyl-pentadecanoyl-ACP + Coenzyme A ⇌ acyl carrier protein + fa6coa,Iso-C16:0 CoA Isohexadecanoyl-CoA  (cytosol)
   Genes: Brachyspira_aalborgi_PC4597II__.RAST.CDS.716

6. 15-methyl-hexa-decanoyl-ACP[acyl-carrier-protein] transferase, EC 2.3.1.180
   15-methyl-hexa-decanoyl-ACP + Coenzyme A ⇌ acyl carrier protein + fa11coa, Iso-C17:0 CoA Isoheptadecanoyl-CoA  (cytosol)
   Genes: Brachyspira_aalborgi_PC4597II__.RAST.CDS.716

7. 13-methyl-tetra-decanoyl-ACP[acyl-carrier-protein] transferase, EC 2.3.1.180
   13-methyl-tetra-decanoyl-ACP + Coenzyme A ⇌ acyl carrier protein + fa3coa,Iso-C15:0 CoA Isopentadecanoyl-CoA  (cytosol)
   Genes: Brachyspira_aalborgi_PC4597II__.RAST.CDS.716

8. 12-methyl-tridecanoyl-ACP[acyl-carrier-protein] transferase, EC 2.3.1.180
   12-methyl-tridecanoyl-ACP + Coenzyme A ⇌ acyl carrier protein + fa1coa,Iso-C14:0 CoA Isotetradecanoyl-CoA  (cytosol)
   Genes: Brachyspira_aalborgi_PC4597II__.RAST.CDS.716

9. 3-methylbutanoyl-CoA[acyl-carrier-protein] transferase, EC 2.3.1.180
   acyl carrier protein + Isovaleryl-CoA ⇌ 3-methylbutanoyl-ACP,isovaleryl-ACP + Coenzyme A  (cytosol)
   Genes: Brachyspira_aalborgi_PC4597II__.RAST.CDS.716

10. hexadecanoyl-ACP[acyl-carrier-protein] transferase, EC 2.3.1.180
   Coenzyme A + Palmitoyl-ACP (n-C16:0ACP) ⇌ acyl carrier protein + Palmitoyl-CoA (n-C16:0CoA)  (cytosol)
   Genes: Brachyspira_aalborgi_PC4597II__.RAST.CDS.716

11. stearyl-ACP[acyl-carrier-protein] transferase, EC 2.3.1.180
   Coenzyme A + Octadecanoyl-ACP (n-C18:0ACP) ⇌ acyl carrier protein + Stearoyl-CoA (n-C18:0CoA)  (cytosol)
   Genes: Brachyspira_aalborgi_PC4597II__.RAST.CDS.716

12. tetradecanoyl-ACP[acyl-carrier-protein] transferase, EC 2.3.1.180
   Coenzyme A + Myristoyl-ACP (n-C14:0ACP) ⇌ acyl carrier protein + Tetradecanoyl-CoA (n-C14:0CoA)  (cytosol)
   Genes: Brachyspira_aalborgi_PC4597II__.RAST.CDS.716

13. myristoyl-1-acylglycerol-3-phosphate O-acyltransferase, EC 2.3.1.51
   1-tetradecanoyl-sn-glycerol 3-phosphate + Tetradecanoyl-CoA (n-C14:0CoA) → Coenzyme A + 1,2-ditetradecanoyl-sn-glycerol 3-phosphate  (cytosol)
   Genes: Brachyspira_aalborgi_PC4597II__.RAST.CDS.2242

14. CDP-diacylglycerol synthetase (n-C14:0), EC 2.7.7.41
   CTP + proton + 1,2-ditetradecanoyl-sn-glycerol 3-phosphate → CDP-1,2-ditetradecanoylglycerol + Diphosphate  (cytosol)
   Genes: Brachyspira_aalborgi_PC4597II__.RAST.CDS.1013

15. Phosphatidylglycerol synthase (n-C14:0), EC 2.7.8.5
   CDP-1,2-ditetradecanoylglycerol + Glycerol 3-phosphate → CMP + proton + Phosphatidylglycerophosphate (ditetradecanoyl, n-C14:0)  (cytosol)
   Genes: Brachyspira_aalborgi_PC4597II__.RAST.CDS.921

16. stearoyl-1-acylglycerol-3-phosphate O-acyltransferase, EC 2.3.1.51
   1-octadecanoyl-sn-glycerol 3-phosphate + Stearoyl-CoA (n-C18:0CoA) → Coenzyme A + 1,2-dioctadecanoyl-sn-glycerol 3-phosphate  (cytosol)
   Genes: Brachyspira_aalborgi_PC4597II__.RAST.CDS.2242

17. CDP-diacylglycerol synthetase (n-C18:0), EC 2.7.7.41
   CTP + proton + 1,2-dioctadecanoyl-sn-glycerol 3-phosphate → CDP-1,2-dioctadecanoylglycerol + Diphosphate  (cytosol)
   Genes: Brachyspira_aalborgi_PC4597II__.RAST.CDS.1013

18. Phosphatidylglycerol synthase (n-C18:0), EC 2.7.8.5
   CDP-1,2-dioctadecanoylglycerol + Glycerol 3-phosphate → CMP + proton + Phosphatidylglycerophosphate (dioctadecanoyl, n-C18:0)  (cytosol)
   Genes: Brachyspira_aalborgi_PC4597II__.RAST.CDS.921

19. phosphatidylglycerol phosphate phosphatase (n-C18:0), EC 3.1.3.27
   Water + Phosphatidylglycerophosphate (dioctadecanoyl, n-C18:0) → Phosphatidylglycerol (dioctadecanoyl, n-C18:0) + hydrogenphosphate  (cytosol)

20. stearoyl-cardiolipin synthase, EC 2.7.8.-
   2 Phosphatidylglycerol (dioctadecanoyl, n-C18:0) ⇌ cardiolipin (tetraoctadecanoyl, n-C18:0) + Glycerol  (cytosol)
   Genes: Brachyspira_aalborgi_PC4597II__.RAST.CDS.856 or Brachyspira_aalborgi_PC4597II__.RAST.CDS.2549

21. myristoyl-cardiolipin synthase, EC 2.7.8.-
   2 Phosphatidylglycerol (ditetradecanoyl, n-C14:0) ⇌ cardiolipin (tetratetradecanoyl, n-C14:0) + Glycerol  (cytosol)
   Genes: Brachyspira_aalborgi_PC4597II__.RAST.CDS.856 or Brachyspira_aalborgi_PC4597II__.RAST.CDS.2549

22. palmitoyl-cardiolipin synthase, EC 2.7.8.-
   2 Phosphatidylglycerol (dihexadecanoyl, n-C16:0) ⇌ cardiolipin (tetrahexadecanoyl, n-C16:0) + Glycerol  (cytosol)
   Genes: Brachyspira_aalborgi_PC4597II__.RAST.CDS.2549 or Brachyspira_aalborgi_PC4597II__.RAST.CDS.856

23. anteisopentadecanoyl-cardiolipin synthase, EC 2.7.8.-
   2 Phosphatidylglycerol (12-methyl-tetradecanoyl, anteiso-C15) ⇌ cardiolipin (12-methyl-tetradecanoyl, anteiso-C15) + Glycerol  (cytosol)
   Genes: Brachyspira_aalborgi_PC4597II__.RAST.CDS.856 or Brachyspira_aalborgi_PC4597II__.RAST.CDS.2549

24. anteisoheptadecanoyl-cardiolipin synthase, EC 2.7.8.-
   2 Phosphatidylglycerol (14-methyl-hexadecanoyl, anteiso-C17) ⇌ cardiolipin (14-methyl-hexadecanoyl, anteiso-C17) + Glycerol  (cytosol)
   Genes: Brachyspira_aalborgi_PC4597II__.RAST.CDS.2549 or Brachyspira_aalborgi_PC4597II__.RAST.CDS.856

25. isotetradecanoyl-cardiolipin synthase, EC 2.7.8.-
   2 Phosphatidylglycerol (12-methyltridecanoyl, iso-C14) ⇌ cardiolipin (12-methyl-tridecanoyl, iso-C14) + Glycerol  (cytosol)
   Genes: Brachyspira_aalborgi_PC4597II__.RAST.CDS.856 or Brachyspira_aalborgi_PC4597II__.RAST.CDS.2549

26. isopentadecanoyl-cardiolipin synthase, EC 2.7.8.-
   2 Phosphatidylglycerol (13-methyltetradecanoyl, iso-C15) ⇌ cardiolipin (13-methyl-tetradecanoyl, iso-C15) + Glycerol  (cytosol)
   Genes: Brachyspira_aalborgi_PC4597II__.RAST.CDS.2549 or Brachyspira_aalborgi_PC4597II__.RAST.CDS.856

27. isohexadecanoyl-cardiolipin synthase, EC 2.7.8.-
   2 Phosphatidylglycerol (14-methylpentadecanoyl, iso-C16) ⇌ cardiolipin (14-methyl-pentadecanoyl, iso-C16) + Glycerol  (cytosol)
   Genes: Brachyspira_aalborgi_PC4597II__.RAST.CDS.856 or Brachyspira_aalborgi_PC4597II__.RAST.CDS.2549

28. isoheptadecanoyl-cardiolipin synthase, EC 2.7.8.-
   2 Phosphatidylglycerol (15-methyl-hexadecanoyl, iso-C17) ⇌ cardiolipin (15-methyl-hexadecanoyl, iso-C17) + Glycerol  (cytosol)
   Genes: Brachyspira_aalborgi_PC4597II__.RAST.CDS.856 or Brachyspira_aalborgi_PC4597II__.RAST.CDS.2549

29. Glycerol dehydrogenase, EC 1.1.1.6
   Glycerol + Nicotinamide adenine dinucleotide → glycerone + proton + Nicotinamide adenine dinucleotide - reduced  (cytosol)
   Genes: Brachyspira_aalborgi_PC4597II__.RAST.CDS.250

30. Glycerol Kinase, EC 2.7.1.30
   ATP + Glycerol → ADP + Glycerol 3-phosphate + proton  (cytosol)
   Genes: Brachyspira_aalborgi_PC4597II__.RAST.CDS.2165

31. glycerol-3-phosphate acyltransferase (C12:0), EC 2.3.1.15
   Dodecanoyl-ACP (n-C12:0ACP) + Glycerol 3-phosphate → 1-acyl-sn-glycerol 3-phosphate(2-) + acyl carrier protein  (cytosol)
   Genes: Brachyspira_aalborgi_PC4597II__.RAST.CDS.1472 and Brachyspira_aalborgi_PC4597II__.RAST.CDS.2319

32. 1-tetradecanoyl-sn-glycerol 3-phosphate O-acyltransferase (n-C12:0), EC 2.3.1.51
   1-acyl-sn-glycerol 3-phosphate(2-) + Dodecanoyl-ACP (n-C12:0ACP) → acyl carrier protein + 1,2-didodecanoyl-sn-glycerol 3-phosphate  (cytosol)
   Genes: Brachyspira_aalborgi_PC4597II__.RAST.CDS.2242

33. CDP-diacylglycerol synthetase (n-C12:0), EC 2.7.7.41
   CTP + proton + 1,2-didodecanoyl-sn-glycerol 3-phosphate → CDP-1,2-didodecanoylglycerol + Diphosphate  (cytosol)
   Genes: Brachyspira_aalborgi_PC4597II__.RAST.CDS.1013

34. Phosphatidylglycerol synthase (n-C12:0), EC 2.7.8.5
   CDP-1,2-didodecanoylglycerol + Glycerol 3-phosphate → CMP + proton + Phosphatidylglycerophosphate (didodecanoyl, n-C12:0)  (cytosol)
   Genes: Brachyspira_aalborgi_PC4597II__.RAST.CDS.921

35. Lysophospholipase L1 (2-acylglycerophosphotidate, n-C12:0), EC 3.1.1.5
   1-acyl-sn-glycerol 3-phosphate(2-) + Water → laurate + Glycerol 3-phosphate + proton  (cytosol)
   Genes: Brachyspira_aalborgi_PC4597II__.RAST.CDS.1703

36. glycerol-3-phosphate acyltransferase (C14:0), EC 2.3.1.15
   Glycerol 3-phosphate + Myristoyl-ACP (n-C14:0ACP) → 1-tetradecanoyl-sn-glycerol 3-phosphate + acyl carrier protein  (cytosol)
   Genes: Brachyspira_aalborgi_PC4597II__.RAST.CDS.1472 and Brachyspira_aalborgi_PC4597II__.RAST.CDS.2319

37. 1-tetradecanoyl-sn-glycerol 3-phosphate O-acyltransferase (n-C14:0), EC 2.3.1.51
   1-tetradecanoyl-sn-glycerol 3-phosphate + Myristoyl-ACP (n-C14:0ACP) → acyl carrier protein + 1,2-ditetradecanoyl-sn-glycerol 3-phosphate  (cytosol)
   Genes: Brachyspira_aalborgi_PC4597II__.RAST.CDS.2242

38. Lysophospholipase L1 (2-acylglycerophosphotidate, n-C14:0), EC 3.1.1.5
   1-tetradecanoyl-sn-glycerol 3-phosphate + Water → Glycerol 3-phosphate + proton + tetradecanoate (n-C14:0)  (cytosol)
   Genes: Brachyspira_aalborgi_PC4597II__.RAST.CDS.1703

39. glycerol-3-phosphate acyltransferase (C14:1), EC 2.3.1.15
   Glycerol 3-phosphate + cis-tetradec-7-enoyl-[acyl-carrier protein] (n-C14:1) → 1-tetradec-7-enoyl-sn-glycerol 3-phosphate + acyl carrier protein  (cytosol)
   Genes: Brachyspira_aalborgi_PC4597II__.RAST.CDS.1472 and Brachyspira_aalborgi_PC4597II__.RAST.CDS.2319

40. 1-tetradec-7-enoyl-sn-glycerol 3-phosphate O-acyltransferase (n-C14:1), EC 2.3.1.51
   1-tetradec-7-enoyl-sn-glycerol 3-phosphate + cis-tetradec-7-enoyl-[acyl-carrier protein] (n-C14:1) → acyl carrier protein + 1,2-ditetradec-7-enoyl-sn-glycerol 3-phosphate  (cytosol)
   Genes: Brachyspira_aalborgi_PC4597II__.RAST.CDS.2242

41. CDP-diacylglycerol synthetase (n-C14:1), EC 2.7.7.41
   CTP + proton + 1,2-ditetradec-7-enoyl-sn-glycerol 3-phosphate → CDP-1,2-ditetradec-7-enoylglycerol + Diphosphate  (cytosol)
   Genes: Brachyspira_aalborgi_PC4597II__.RAST.CDS.1013

42. Phosphatidylglycerol synthase (n-C14:1), EC 2.7.8.5
   CDP-1,2-ditetradec-7-enoylglycerol + Glycerol 3-phosphate → CMP + proton + Phosphatidylglycerophosphate (ditetradec-7-enoyl, n-C14:1)  (cytosol)
   Genes: Brachyspira_aalborgi_PC4597II__.RAST.CDS.921

43. Lysophospholipase L1 (2-acylglycerophosphotidate, n-C14:1), EC 3.1.1.5
   1-tetradec-7-enoyl-sn-glycerol 3-phosphate + Water → Glycerol 3-phosphate + proton + tetradecenoate (n-C14:1)  (cytosol)
   Genes: Brachyspira_aalborgi_PC4597II__.RAST.CDS.1703

44. glycerol-3-phosphate acyltransferase (C16:0), EC 2.3.1.15
   Glycerol 3-phosphate + Palmitoyl-ACP (n-C16:0ACP) → 1-hexadecanoyl-sn-glycerol 3-phosphate + acyl carrier protein  (cytosol)
   Genes: Brachyspira_aalborgi_PC4597II__.RAST.CDS.1472 and Brachyspira_aalborgi_PC4597II__.RAST.CDS.2319

45. palmitoyl-1-acylglycerol-3-phosphate O-acyltransferase, EC 2.3.1.51
   1-hexadecanoyl-sn-glycerol 3-phosphate + Palmitoyl-CoA (n-C16:0CoA) → Coenzyme A + 1,2-dihexadecanoyl-sn-glycerol 3-phosphate  (cytosol)
   Genes: Brachyspira_aalborgi_PC4597II__.RAST.CDS.2242

46. CDP-diacylglycerol synthetase (n-C16:0), EC 2.7.7.41
   CTP + proton + 1,2-dihexadecanoyl-sn-glycerol 3-phosphate → CDP-1,2-dihexadecanoylglycerol + Diphosphate  (cytosol)
   Genes: Brachyspira_aalborgi_PC4597II__.RAST.CDS.1013

47. Phosphatidylglycerol synthase (n-C16:0), EC 2.7.8.5
   CDP-1,2-dihexadecanoylglycerol + Glycerol 3-phosphate → CMP + proton + Phosphatidylglycerophosphate (dihexadecanoyl, n-C16:0)  (cytosol)
   Genes: Brachyspira_aalborgi_PC4597II__.RAST.CDS.921

48. 1-hexadecanoyl-sn-glycerol 3-phosphate O-acyltransferase (n-C16:0), EC 2.3.1.51
   1-hexadecanoyl-sn-glycerol 3-phosphate + Palmitoyl-ACP (n-C16:0ACP) → acyl carrier protein + 1,2-dihexadecanoyl-sn-glycerol 3-phosphate  (cytosol)
   Genes: Brachyspira_aalborgi_PC4597II__.RAST.CDS.2242

49. Lysophospholipase L1 (2-acylglycerophosphotidate, n-C16:0), EC 3.1.1.5
   1-hexadecanoyl-sn-glycerol 3-phosphate + Water → Glycerol 3-phosphate + proton + Hexadecanoate (n-C16:0)  (cytosol)
   Genes: Brachyspira_aalborgi_PC4597II__.RAST.CDS.1703

50. glycerol-3-phosphate acyltransferase (C16:1), EC 2.3.1.15
   Glycerol 3-phosphate + cis-hexadec-9-enoyl-[acyl-carrier protein] (n-C16:1) → 1-hexadec-9-enoyl-sn-glycerol 3-phosphate + acyl carrier protein  (cytosol)
   Genes: Brachyspira_aalborgi_PC4597II__.RAST.CDS.1472 and Brachyspira_aalborgi_PC4597II__.RAST.CDS.2319

51. 1-hexadec-7-enoyl-sn-glycerol 3-phosphate O-acyltransferase (n-C16:1), EC 2.3.1.51
   1-hexadec-9-enoyl-sn-glycerol 3-phosphate + cis-hexadec-9-enoyl-[acyl-carrier protein] (n-C16:1) → acyl carrier protein + 1,2-dihexadec-9-enoyl-sn-glycerol 3-phosphate  (cytosol)
   Genes: Brachyspira_aalborgi_PC4597II__.RAST.CDS.2242

52. CDP-diacylglycerol synthetase (n-C16:1), EC 2.7.7.41
   CTP + proton + 1,2-dihexadec-9-enoyl-sn-glycerol 3-phosphate → CDP-1,2-dihexadec-9-enoylglycerol + Diphosphate  (cytosol)
   Genes: Brachyspira_aalborgi_PC4597II__.RAST.CDS.1013

53. Phosphatidylglycerol synthase (n-C16:1), EC 2.7.8.5
   CDP-1,2-dihexadec-9-enoylglycerol + Glycerol 3-phosphate → CMP + proton + Phosphatidylglycerophosphate (dihexadec-9-enoyl, n-C16:1)  (cytosol)
   Genes: Brachyspira_aalborgi_PC4597II__.RAST.CDS.921

54. Lysophospholipase L1 (2-acylglycerophosphotidate, n-C16:1), EC 3.1.1.5
   1-hexadec-9-enoyl-sn-glycerol 3-phosphate + Water → Glycerol 3-phosphate + proton + Hexadecenoate (n-C16:1)  (cytosol)
   Genes: Brachyspira_aalborgi_PC4597II__.RAST.CDS.1703

55. glycerol-3-phosphate acyltransferase (C18:0), EC 2.3.1.15
   Glycerol 3-phosphate + Octadecanoyl-ACP (n-C18:0ACP) → 1-octadecanoyl-sn-glycerol 3-phosphate + acyl carrier protein  (cytosol)
   Genes: Brachyspira_aalborgi_PC4597II__.RAST.CDS.2319 and Brachyspira_aalborgi_PC4597II__.RAST.CDS.1472

56. 1-octadecanoyl-sn-glycerol 3-phosphate O-acyltransferase (n-C18:0), EC 2.3.1.51
   1-octadecanoyl-sn-glycerol 3-phosphate + Octadecanoyl-ACP (n-C18:0ACP) → acyl carrier protein + 1,2-dioctadecanoyl-sn-glycerol 3-phosphate  (cytosol)
   Genes: Brachyspira_aalborgi_PC4597II__.RAST.CDS.2242

57. Lysophospholipase L1 (2-acylglycerophosphotidate, n-C18:0), EC 3.1.1.5
   1-octadecanoyl-sn-glycerol 3-phosphate + Water → Glycerol 3-phosphate + proton + octadecanoate (n-C18:0)  (cytosol)
   Genes: Brachyspira_aalborgi_PC4597II__.RAST.CDS.1703

58. glycerol-3-phosphate acyltransferase (C18:1), EC 2.3.1.15
   Glycerol 3-phosphate + cis-octadec-11-enoyl-[acyl-carrier protein] (n-C18:1) → 1-octadec-11-enoyl-sn-glycerol 3-phosphate + acyl carrier protein  (cytosol)
   Genes: Brachyspira_aalborgi_PC4597II__.RAST.CDS.1472 and Brachyspira_aalborgi_PC4597II__.RAST.CDS.2319

59. 1-octadec-7-enoyl-sn-glycerol 3-phosphate O-acyltransferase (n-C18:1), EC 2.3.1.51
   1-octadec-11-enoyl-sn-glycerol 3-phosphate + cis-octadec-11-enoyl-[acyl-carrier protein] (n-C18:1) → acyl carrier protein + 1,2-dioctadec-11-enoyl-sn-glycerol 3-phosphate  (cytosol)
   Genes: Brachyspira_aalborgi_PC4597II__.RAST.CDS.2242

60. CDP-diacylglycerol synthetase (n-C18:1), EC 2.7.7.41
   CTP + proton + 1,2-dioctadec-11-enoyl-sn-glycerol 3-phosphate → CDP-1,2-dioctadec-11-enoylglycerol + Diphosphate  (cytosol)
   Genes: Brachyspira_aalborgi_PC4597II__.RAST.CDS.1013

61. Phosphatidylglycerol synthase (n-C18:1), EC 2.7.8.5
   CDP-1,2-dioctadec-11-enoylglycerol + Glycerol 3-phosphate → CMP + proton + Phosphatidylglycerophosphate (dioctadec-11-enoyl, n-C18:1)  (cytosol)
   Genes: Brachyspira_aalborgi_PC4597II__.RAST.CDS.921

62. Lysophospholipase L1 (2-acylglycerophosphotidate, n-C18:1), EC 3.1.1.5
   1-octadec-11-enoyl-sn-glycerol 3-phosphate + Water → Glycerol 3-phosphate + proton + octadecenoate (n-C18:1)  (cytosol)
   Genes: Brachyspira_aalborgi_PC4597II__.RAST.CDS.1703

63. anteisopentadecanoyl-glycerol-3-phosphate O-acyltransferase, EC 2.3.1.15
   fa4coa,Anteiso-C15:0 CoA Anteisopentadecanoyl-CoA + Glycerol 3-phosphate + proton → 1-anteisopentadecanoyl-sn-glycerol 3-phosphate (12-methyl-tetradecanoyl, anteiso-C15) + Coenzyme A  (cytosol)
   Genes: Brachyspira_aalborgi_PC4597II__.RAST.CDS.2319 and Brachyspira_aalborgi_PC4597II__.RAST.CDS.1472

64. anteisopentadecanoyl-1-acylglycerol-3-phosphate O-acyltransferase, EC 2.3.1.51
   1-anteisopentadecanoyl-sn-glycerol 3-phosphate (12-methyl-tetradecanoyl, anteiso-C15) + fa4coa,Anteiso-C15:0 CoA Anteisopentadecanoyl-CoA → Coenzyme A + proton + 1,2-dianteisopentadecanoyl-sn-glycerol 3-phosphate (12-methyl-tetradecanoyl, anteiso-C15)  (cytosol)
   Genes: Brachyspira_aalborgi_PC4597II__.RAST.CDS.2242

65. anteisopentadecanoyl-phosphatidate cytidylyltransferase, EC 2.7.7.41
   CTP + proton + 1,2-dianteisopentadecanoyl-sn-glycerol 3-phosphate (12-methyl-tetradecanoyl, anteiso-C15) → CDP-1,2-dianteisopentadecanoylglycerol (12-methyl-tetradecanoyl, anteiso-C15) + Diphosphate  (cytosol)
   Genes: Brachyspira_aalborgi_PC4597II__.RAST.CDS.1013

66. anteisopentadecanoyl-CDPdiacylglycerolsn-glycerol-3-phosphate 3-phosphatidyltransferase, EC 2.7.8.5
   CDP-1,2-dianteisopentadecanoylglycerol (12-methyl-tetradecanoyl, anteiso-C15) + Glycerol 3-phosphate → CMP + proton + Phosphatidylglycerophosphate (12-methyl-tetradecanoyl, anteiso-C15)  (cytosol)
   Genes: Brachyspira_aalborgi_PC4597II__.RAST.CDS.921

67. anteisoheptadecanoyl-glycerol-3-phosphate O-acyltransferase, EC 2.3.1.15
   fa12coa,Anteiso-C17:0 CoA Anteisoheptadecanoyl-CoA + Glycerol 3-phosphate → 1-anteisoheptadecanoyl-sn-glycerol 3-phosphate (14-methyl-hexadecanoyl, anteiso-C17) + Coenzyme A  (cytosol)
   Genes: Brachyspira_aalborgi_PC4597II__.RAST.CDS.2319 and Brachyspira_aalborgi_PC4597II__.RAST.CDS.1472

68. anteisoheptadecanoyl-1-acylglycerol-3-phosphate O-acyltransferase, EC 2.3.1.51
   1-anteisoheptadecanoyl-sn-glycerol 3-phosphate (14-methyl-hexadecanoyl, anteiso-C17) + fa12coa,Anteiso-C17:0 CoA Anteisoheptadecanoyl-CoA → Coenzyme A + 1,2-dianteisoheptadecanoyl-sn-glycerol 3-phosphate (14-methyl-hexadecanoyl, anteiso-C17)  (cytosol)
   Genes: Brachyspira_aalborgi_PC4597II__.RAST.CDS.2242

69. anteisoheptadecanoyl-phosphatidate cytidylyltransferase, EC 2.7.7.41
   CTP + proton + 1,2-dianteisoheptadecanoyl-sn-glycerol 3-phosphate (14-methyl-hexadecanoyl, anteiso-C17) → CDP-1,2-dianteisoheptadecanoylglycerol (14-methyl-hexadecanoyl, anteiso-C17) + Diphosphate  (cytosol)
   Genes: Brachyspira_aalborgi_PC4597II__.RAST.CDS.1013

70. anteisoheptadecanoyl-CDPdiacylglycerolsn-glycerol-3-phosphate 3-phosphatidyltransferase, EC 2.7.8.5
   CDP-1,2-dianteisoheptadecanoylglycerol (14-methyl-hexadecanoyl, anteiso-C17) + Glycerol 3-phosphate → CMP + proton + Phosphatidylglycerophosphate (14-methyl-hexadecanoyl, anteiso-C17)  (cytosol)
   Genes: Brachyspira_aalborgi_PC4597II__.RAST.CDS.921

71. anteisoheptadecanoyl-Phosphatidylglycerophosphate phosphohydrolase, EC 3.1.3.27
   Water + Phosphatidylglycerophosphate (14-methyl-hexadecanoyl, anteiso-C17) → Phosphatidylglycerol (14-methyl-hexadecanoyl, anteiso-C17) + hydrogenphosphate  (cytosol)

72. anteisoheptadecanoyl-CDPdiacylglycerol-serine O-phosphatidyltransferase, EC 2.7.8.8
   CDP-1,2-dianteisoheptadecanoylglycerol (14-methyl-hexadecanoyl, anteiso-C17) + L-serine → CMP + proton + Phosphatidylserine (14-methyl-hexadecanoyl, anteiso-C17)  (cytosol)

73. anteisoheptadecanoyl-phosphatidylserine decarboxylase, EC 4.1.1.65
   proton + Phosphatidylserine (14-methyl-hexadecanoyl, anteiso-C17) → Carbon dioxide + Phosphatidylethanolamine (14-methyl-hexadecanoyl, anteiso-C17)  (cytosol)

74. isotetradecanoyl-glycerol-3-phosphate O-acyltransferase, EC 2.3.1.15
   Glycerol 3-phosphate + proton + fa1coa,Iso-C14:0 CoA Isotetradecanoyl-CoA → 1-isotetradecanoyl-sn-glycerol 3-phosphate (12-methyl-tridecanoyl, iso-C14) + Coenzyme A  (cytosol)
   Genes: Brachyspira_aalborgi_PC4597II__.RAST.CDS.1472 and Brachyspira_aalborgi_PC4597II__.RAST.CDS.2319

75. isotetradecanoyl-1-acylglycerol-3-phosphate O-acyltransferase, EC 2.3.1.51
   1-isotetradecanoyl-sn-glycerol 3-phosphate (12-methyl-tridecanoyl, iso-C14) + fa1coa,Iso-C14:0 CoA Isotetradecanoyl-CoA → Coenzyme A + proton + 1,2-diisotetradecanoyl-sn-glycerol 3-phosphate (12-methyl-tridecanoyl, iso-C14)  (cytosol)
   Genes: Brachyspira_aalborgi_PC4597II__.RAST.CDS.2242

76. isotetradecanoyl-phosphatidate cytidylyltransferase, EC 2.7.7.41
   CTP + proton + 1,2-diisotetradecanoyl-sn-glycerol 3-phosphate (12-methyl-tridecanoyl, iso-C14) → CDP-1,2-diisotetradecanoylglycerol (12-methyl-tridecanoyl, iso-C14) + Diphosphate  (cytosol)
   Genes: Brachyspira_aalborgi_PC4597II__.RAST.CDS.1013

77. isotetradecanoyl-CDPdiacylglycerolsn-glycerol-3-phosphate 3-phosphatidyltransferase, EC 2.7.8.5
   CDP-1,2-diisotetradecanoylglycerol (12-methyl-tridecanoyl, iso-C14) + Glycerol 3-phosphate → CMP + proton + Phosphatidylglycerophosphate (12-methyltridecanoyl, iso-C14)  (cytosol)
   Genes: Brachyspira_aalborgi_PC4597II__.RAST.CDS.921

78. isopentadecanoyl-glycerol-3-phosphate O-acyltransferase, EC 2.3.1.15
   Glycerol 3-phosphate + proton + fa3coa,Iso-C15:0 CoA Isopentadecanoyl-CoA → 1-isopentadecanoyl-sn-glycerol 3-phosphate (13-methyl-tetradecanoyl, iso-C15) + Coenzyme A  (cytosol)
   Genes: Brachyspira_aalborgi_PC4597II__.RAST.CDS.1472 and Brachyspira_aalborgi_PC4597II__.RAST.CDS.2319

79. isopentadecanoyl-1-acylglycerol-3-phosphate O-acyltransferase, EC 2.3.1.51
   1-isopentadecanoyl-sn-glycerol 3-phosphate (13-methyl-tetradecanoyl, iso-C15) + fa3coa,Iso-C15:0 CoA Isopentadecanoyl-CoA → Coenzyme A + proton + 1,2-diisopentadecanoyl-sn-glycerol 3-phosphate (13-methyl-tetradecanoyl, iso-C15)  (cytosol)
   Genes: Brachyspira_aalborgi_PC4597II__.RAST.CDS.2242

80. isopentadecanoyl-phosphatidate cytidylyltransferase, EC 2.7.7.41
   CTP + proton + 1,2-diisopentadecanoyl-sn-glycerol 3-phosphate (13-methyl-tetradecanoyl, iso-C15) → CDP-1,2-diisopentadecanoylglycerol (13-methyl-tetradecanoyl, iso-C15) + Diphosphate  (cytosol)
   Genes: Brachyspira_aalborgi_PC4597II__.RAST.CDS.1013

81. isopentadecanoyl-CDPdiacylglycerolsn-glycerol-3-phosphate 3-phosphatidyltransferase, EC 2.7.8.5
   CDP-1,2-diisopentadecanoylglycerol (13-methyl-tetradecanoyl, iso-C15) + Glycerol 3-phosphate → CMP + proton + Phosphatidylglycerophosphate (13-methyltetradecanoyl, iso-C15)  (cytosol)
   Genes: Brachyspira_aalborgi_PC4597II__.RAST.CDS.921

82. isohexadecanoyl-glycerol-3-phosphate O-acyltransferase, EC 2.3.1.15
   Glycerol 3-phosphate + proton + fa6coa,Iso-C16:0 CoA Isohexadecanoyl-CoA → 1-isohexadecanoyl-sn-glycerol 3-phosphate (14-methyl-pentadecanoyl, iso-C16) + Coenzyme A  (cytosol)
   Genes: Brachyspira_aalborgi_PC4597II__.RAST.CDS.2319 and Brachyspira_aalborgi_PC4597II__.RAST.CDS.1472

83. isohexadecanoyl-1-acylglycerol-3-phosphate O-acyltransferase, EC 2.3.1.51
   1-isohexadecanoyl-sn-glycerol 3-phosphate (14-methyl-pentadecanoyl, iso-C16) + fa6coa,Iso-C16:0 CoA Isohexadecanoyl-CoA → Coenzyme A + proton + 1,2-diisohexadecanoyl-sn-glycerol 3-phosphate (14-methyl-pentadecanoyl, iso-C16)  (cytosol)
   Genes: Brachyspira_aalborgi_PC4597II__.RAST.CDS.2242

84. isohexadecanoyl-phosphatidate cytidylyltransferase, EC 2.7.7.41
   CTP + proton + 1,2-diisohexadecanoyl-sn-glycerol 3-phosphate (14-methyl-pentadecanoyl, iso-C16) → CDP-1,2-diisohexadecanoylglycerol (14-methyl-pentadecanoyl, iso-C16) + Diphosphate  (cytosol)
   Genes: Brachyspira_aalborgi_PC4597II__.RAST.CDS.1013

85. isohexadecanoyl-CDPdiacylglycerolsn-glycerol-3-phosphate 3-phosphatidyltransferase, EC 2.7.8.5
   CDP-1,2-diisohexadecanoylglycerol (14-methyl-pentadecanoyl, iso-C16) + Glycerol 3-phosphate → CMP + proton + Phosphatidylglycerophosphate (14-methylpentadecanoyl, iso-C16)  (cytosol)
   Genes: Brachyspira_aalborgi_PC4597II__.RAST.CDS.921

86. isoheptadecanoyl-glycerol-3-phosphate O-acyltransferase, EC 2.3.1.15
   Glycerol 3-phosphate + fa11coa, Iso-C17:0 CoA Isoheptadecanoyl-CoA → 1-isoheptadecanoyl-sn-glycerol 3-phosphate (15-methyl-hexadecanoyl, iso-C17) + Coenzyme A  (cytosol)
   Genes: Brachyspira_aalborgi_PC4597II__.RAST.CDS.1472 and Brachyspira_aalborgi_PC4597II__.RAST.CDS.2319

87. isoheptadecanoyl-1-acylglycerol-3-phosphate O-acyltransferase, EC 2.3.1.51
   1-isoheptadecanoyl-sn-glycerol 3-phosphate (15-methyl-hexadecanoyl, iso-C17) + fa11coa, Iso-C17:0 CoA Isoheptadecanoyl-CoA → Coenzyme A + 1,2-diisoheptadecanoyl-sn-glycerol 3-phosphate (15-methyl-hexadecanoyl, iso-C17)  (cytosol)
   Genes: Brachyspira_aalborgi_PC4597II__.RAST.CDS.2242

88. isoheptadecanoyl-phosphatidate cytidylyltransferase, EC 2.7.7.41
   CTP + proton + 1,2-diisoheptadecanoyl-sn-glycerol 3-phosphate (15-methyl-hexadecanoyl, iso-C17) → CDP-1,2-diisoheptadecanoylglycerol (15-methyl-hexadecanoyl, iso-C17) + Diphosphate  (cytosol)
   Genes: Brachyspira_aalborgi_PC4597II__.RAST.CDS.1013

89. isoheptadecanoyl-CDPdiacylglycerolsn-glycerol-3-phosphate 3-phosphatidyltransferase, EC 2.7.8.5
   CDP-1,2-diisoheptadecanoylglycerol (15-methyl-hexadecanoyl, iso-C17) + Glycerol 3-phosphate → CMP + proton + Phosphatidylglycerophosphate (15-methyl-hexadecanoyl, iso-C17)  (cytosol)
   Genes: Brachyspira_aalborgi_PC4597II__.RAST.CDS.921

90. isoheptadecanoyl-Phosphatidylglycerophosphate phosphohydrolase, EC 3.1.3.27
   Water + Phosphatidylglycerophosphate (15-methyl-hexadecanoyl, iso-C17) → Phosphatidylglycerol (15-methyl-hexadecanoyl, iso-C17) + hydrogenphosphate  (cytosol)

91. isoheptadecanoyl-CDPdiacylglycerol-serine O-phosphatidyltransferase, EC 2.7.8.8
   CDP-1,2-diisoheptadecanoylglycerol (15-methyl-hexadecanoyl, iso-C17) + L-serine → CMP + proton + Phosphatidylserine (15-methyl-hexadecanoyl, iso-C17)  (cytosol)

92. isoheptadecanoyl-phosphatidylserine decarboxylase, EC 4.1.1.65
   proton + Phosphatidylserine (15-methyl-hexadecanoyl, iso-C17) → Carbon dioxide + Phosphatidylethanolamine (15-methyl-hexadecanoyl, iso-C17)  (cytosol)

93. Glycerol-3-Phosphate Dehydrogenase (NAD), EC 1.1.1.94
   Glycerol 3-phosphate + Nicotinamide adenine dinucleotide ⇌ Dihydroxyacetone phosphate + proton + Nicotinamide adenine dinucleotide - reduced  (cytosol)
   Genes: Brachyspira_aalborgi_PC4597II__.RAST.CDS.43

94. glycerol-3-phosphate dehydrogenase (NADP), EC 1.1.1.94
   Glycerol 3-phosphate + Nicotinamide adenine dinucleotide phosphate → Dihydroxyacetone phosphate + proton + Nicotinamide adenine dinucleotide phosphate - reduced  (cytosol)
   Genes: Brachyspira_aalborgi_PC4597II__.RAST.CDS.43

95. Phosphatidylserine syntase (n-C18:0), EC 2.7.8.8
   CDP-1,2-dioctadecanoylglycerol + L-serine → CMP + proton + phosphatidylserine (dioctadecanoyl, n-C18:0)  (cytosol)

96. Phosphatidylserine decarboxylase (n-C18:0), EC 4.1.1.65
   proton + phosphatidylserine (dioctadecanoyl, n-C18:0) → Carbon dioxide + phosphatidylethanolamine (dioctadecanoyl, n-C18:0)  (cytosol)

97. apolipoprotein N acyl transferase, EC 2.3.1.-
   Acetyl-CoA + Water + 2,3,4,5-Tetrahydrodipicolinate ⇌ N Acetyl L 2 amino 6 oxopimelate + Coenzyme A  (cytosol)
   Genes: Brachyspira_aalborgi_PC4597II__.RAST.CDS.1364

98. Glycerophosphodiester Phosphodiesterase (Glycerophosphocholine), EC 3.1.4.2, 3.1.4.46
   sn-Glycero-3-phosphocholine + Water → Choline + Glycerol 3-phosphate + proton  (cytosol)
   Genes: Brachyspira_aalborgi_PC4597II__.RAST.CDS.2032

99. Lysophospholipase L1 (2-acylglycerophosphoethanolamine, n-C12:0), EC 3.1.1.5
   1-Acyl-sn-glycero-3-phosphoethanolamine (n-C12:0) + Water → laurate + sn-Glycero-3-phosphoethanolamine + proton  (cytosol)
   Genes: Brachyspira_aalborgi_PC4597II__.RAST.CDS.1703

100. Glycerophosphodiester phosphodiesterase (Glycerophosphoethanolamine), EC 3.1.4.46
   sn-Glycero-3-phosphoethanolamine + Water → Ethanolamine + Glycerol 3-phosphate + proton  (cytosol)
   Genes: Brachyspira_aalborgi_PC4597II__.RAST.CDS.2032

101. Lysophospholipase L1 (2-acylglycerophosphoethanolamine, n-C14:0), EC 3.1.1.5
   1-Acyl-sn-glycero-3-phosphoethanolamine (n-C14:0) + Water → sn-Glycero-3-phosphoethanolamine + proton + tetradecanoate (n-C14:0)  (cytosol)
   Genes: Brachyspira_aalborgi_PC4597II__.RAST.CDS.1703

102. Lysophospholipase L1 (2-acylglycerophosphoethanolamine, n-C14:1), EC 3.1.1.5
   1-Acyl-sn-glycero-3-phosphoethanolamine (n-C14:1) + Water → sn-Glycero-3-phosphoethanolamine + proton + tetradecenoate (n-C14:1)  (cytosol)
   Genes: Brachyspira_aalborgi_PC4597II__.RAST.CDS.1703

103. Lysophospholipase L1 (2-acylglycerophosphoethanolamine, n-C16:0), EC 3.1.1.5
   1-Acyl-sn-glycero-3-phosphoethanolamine (n-C16:0) + Water → sn-Glycero-3-phosphoethanolamine + proton + Hexadecanoate (n-C16:0)  (cytosol)
   Genes: Brachyspira_aalborgi_PC4597II__.RAST.CDS.1703

104. Lysophospholipase L1 (2-acylglycerophosphoethanolamine, n-C16:1), EC 3.1.1.5
   1-Acyl-sn-glycero-3-phosphoethanolamine (n-C16:1) + Water → sn-Glycero-3-phosphoethanolamine + proton + Hexadecenoate (n-C16:1)  (cytosol)
   Genes: Brachyspira_aalborgi_PC4597II__.RAST.CDS.1703

105. Lysophospholipase L1 (2-acylglycerophosphoethanolamine, n-C18:0), EC 3.1.1.5
   1-Acyl-sn-glycero-3-phosphoethanolamine (n-C18:0) + Water → sn-Glycero-3-phosphoethanolamine + proton + octadecanoate (n-C18:0)  (cytosol)
   Genes: Brachyspira_aalborgi_PC4597II__.RAST.CDS.1703

106. Lysophospholipase L1 (2-acylglycerophosphoethanolamine, n-C18:1), EC 3.1.1.5
   1-Acyl-sn-glycero-3-phosphoethanolamine (n-C18:1) + Water → sn-Glycero-3-phosphoethanolamine + proton + octadecenoate (n-C18:1)  (cytosol)
   Genes: Brachyspira_aalborgi_PC4597II__.RAST.CDS.1703

107. Lysophospholipase L1 (2-acylglycerophosphoglycerol, n-C12:0), EC 3.1.1.5
   1-Acyl-sn-glycero-3-phosphoglycerol (n-C12:0) + Water → laurate + Glycerophosphoglycerol + proton  (cytosol)
   Genes: Brachyspira_aalborgi_PC4597II__.RAST.CDS.1703

108. Glycerophosphodiester phosphodiesterase (Glycerophosphoglycerol), EC 3.1.4.46
   Glycerophosphoglycerol + Water → Glycerol 3-phosphate + Glycerol + proton  (cytosol)
   Genes: Brachyspira_aalborgi_PC4597II__.RAST.CDS.2032

109. Lysophospholipase L1 (2-acylglycerophosphoglycerol, n-C14:0), EC 3.1.1.5
   1-Acyl-sn-glycero-3-phosphoglycerol (n-C14:0) + Water → Glycerophosphoglycerol + proton + tetradecanoate (n-C14:0)  (cytosol)
   Genes: Brachyspira_aalborgi_PC4597II__.RAST.CDS.1703

110. Lysophospholipase L1 (2-acylglycerophosphoglycerol, n-C14:1), EC 3.1.1.5
   1-Acyl-sn-glycero-3-phosphoglycerol (n-C14:1) + Water → Glycerophosphoglycerol + proton + tetradecenoate (n-C14:1)  (cytosol)
   Genes: Brachyspira_aalborgi_PC4597II__.RAST.CDS.1703

111. Lysophospholipase L1 (2-acylglycerophosphoglycerol, n-C16:0), EC 3.1.1.5
   1-Acyl-sn-glycero-3-phosphoglycerol (n-C16:0) + Water → Glycerophosphoglycerol + proton + Hexadecanoate (n-C16:0)  (cytosol)
   Genes: Brachyspira_aalborgi_PC4597II__.RAST.CDS.1703

112. Lysophospholipase L1 (2-acylglycerophosphoglycerol, n-C16:1), EC 3.1.1.5
   1-Acyl-sn-glycero-3-phosphoglycerol (n-C16:1) + Water → Glycerophosphoglycerol + proton + Hexadecenoate (n-C16:1)  (cytosol)
   Genes: Brachyspira_aalborgi_PC4597II__.RAST.CDS.1703

113. Lysophospholipase L1 (2-acylglycerophosphoglycerol, n-C18:0), EC 3.1.1.5
   1-Acyl-sn-glycero-3-phosphoglycerol (n-C18:0) + Water → Glycerophosphoglycerol + proton + octadecanoate (n-C18:0)  (cytosol)
   Genes: Brachyspira_aalborgi_PC4597II__.RAST.CDS.1703

114. Lysophospholipase L1 (2-acylglycerophosphoglycerol, n-C18:1), EC 3.1.1.5
   1-Acyl-sn-glycero-3-phosphoglycerol (n-C18:1) + Water → Glycerophosphoglycerol + proton + octadecenoate (n-C18:1)  (cytosol)
   Genes: Brachyspira_aalborgi_PC4597II__.RAST.CDS.1703

115. Lysophospholipase L2 (2-acylglycerophosphotidate, n-C12:0), EC 3.1.1.5
   2-dodecanoyl-sn-glycerol 3-phosphate + Water → laurate + Glycerol 3-phosphate + 2 proton  (cytosol)
   Genes: Brachyspira_aalborgi_PC4597II__.RAST.CDS.1703

116. Lysophospholipase L2 (2-acylglycerophosphotidate, n-C14:0), EC 3.1.1.5
   2-tetradecanoyl-sn-glycerol 3-phosphate + Water → Glycerol 3-phosphate + 2 proton + tetradecanoate (n-C14:0)  (cytosol)
   Genes: Brachyspira_aalborgi_PC4597II__.RAST.CDS.1703

117. Lysophospholipase L2 (2-acylglycerophosphotidate, n-C14:1), EC 3.1.1.5
   2-tetradec-7-enoyl-sn-glycerol 3-phosphate + Water → Glycerol 3-phosphate + 2 proton + tetradecenoate (n-C14:1)  (cytosol)
   Genes: Brachyspira_aalborgi_PC4597II__.RAST.CDS.1703

118. Lysophospholipase L2 (2-acylglycerophosphotidate, n-C16:0), EC 3.1.1.5
   2-hexadecanoyl-sn-glycerol 3-phosphate + Water → Glycerol 3-phosphate + 2 proton + Hexadecanoate (n-C16:0)  (cytosol)
   Genes: Brachyspira_aalborgi_PC4597II__.RAST.CDS.1703

119. Lysophospholipase L2 (2-acylglycerophosphotidate, n-C16:1), EC 3.1.1.5
   2-hexadec-9-enoyl-sn-glycerol 3-phosphate + Water → Glycerol 3-phosphate + 2 proton + Hexadecenoate (n-C16:1)  (cytosol)
   Genes: Brachyspira_aalborgi_PC4597II__.RAST.CDS.1703

120. Lysophospholipase L2 (2-acylglycerophosphotidate, n-C18:0), EC 3.1.1.5
   2-octadecanoyl-sn-glycerol 3-phosphate + Water → Glycerol 3-phosphate + 2 proton + octadecanoate (n-C18:0)  (cytosol)
   Genes: Brachyspira_aalborgi_PC4597II__.RAST.CDS.1703

121. Lysophospholipase L2 (2-acylglycerophosphotidate, n-C18:1), EC 3.1.1.5
   2-octadec-11-enoyl-sn-glycerol 3-phosphate + Water → Glycerol 3-phosphate + 2 proton + octadecenoate (n-C18:1)  (cytosol)
   Genes: Brachyspira_aalborgi_PC4597II__.RAST.CDS.1703

122. Lysophospholipase L2 (2-acylglycerophosphoethanolamine, n-C12:0), EC 3.1.1.5
   2-Acyl-sn-glycero-3-phosphoethanolamine (n-C12:0) + Water → laurate + sn-Glycero-3-phosphoethanolamine + proton  (cytosol)
   Genes: Brachyspira_aalborgi_PC4597II__.RAST.CDS.1703

123. Lysophospholipase L2 (2-acylglycerophosphoethanolamine, n-C14:0), EC 3.1.1.5
   2-Acyl-sn-glycero-3-phosphoethanolamine (n-C14:0) + Water → sn-Glycero-3-phosphoethanolamine + proton + tetradecanoate (n-C14:0)  (cytosol)
   Genes: Brachyspira_aalborgi_PC4597II__.RAST.CDS.1703

124. Lysophospholipase L2 (2-acylglycerophosphoethanolamine, n-C14:1), EC 3.1.1.5
   2-Acyl-sn-glycero-3-phosphoethanolamine (n-C14:1) + Water → sn-Glycero-3-phosphoethanolamine + proton + tetradecenoate (n-C14:1)  (cytosol)
   Genes: Brachyspira_aalborgi_PC4597II__.RAST.CDS.1703

125. Lysophospholipase L2 (2-acylglycerophosphoethanolamine, n-C16:0), EC 3.1.1.5
   2-Acyl-sn-glycero-3-phosphoethanolamine (n-C16:0) + Water → sn-Glycero-3-phosphoethanolamine + proton + Hexadecanoate (n-C16:0)  (cytosol)
   Genes: Brachyspira_aalborgi_PC4597II__.RAST.CDS.1703

126. Lysophospholipase L2 (2-acylglycerophosphoethanolamine, n-C16:1), EC 3.1.1.5
   2-Acyl-sn-glycero-3-phosphoethanolamine (n-C16:1) + Water → sn-Glycero-3-phosphoethanolamine + proton + Hexadecenoate (n-C16:1)  (cytosol)
   Genes: Brachyspira_aalborgi_PC4597II__.RAST.CDS.1703

127. Lysophospholipase L2 (2-acylglycerophosphoethanolamine, n-C18:0), EC 3.1.1.5
   2-Acyl-sn-glycero-3-phosphoethanolamine (n-C18:0) + Water → sn-Glycero-3-phosphoethanolamine + proton + octadecanoate (n-C18:0)  (cytosol)
   Genes: Brachyspira_aalborgi_PC4597II__.RAST.CDS.1703

128. Lysophospholipase L2 (2-acylglycerophosphoethanolamine, n-C18:1), EC 3.1.1.5
   2-Acyl-sn-glycero-3-phosphoethanolamine (n-C18:1) + Water → sn-Glycero-3-phosphoethanolamine + proton + octadecenoate (n-C18:1)  (cytosol)
   Genes: Brachyspira_aalborgi_PC4597II__.RAST.CDS.1703

129. Lysophospholipase L2 (2-acylglycerophosphoglycerol, n-C12:0), EC 3.1.1.5
   2-Acyl-sn-glycero-3-phosphoglycerol (n-C12:0) + Water → laurate + Glycerophosphoglycerol + proton  (cytosol)
   Genes: Brachyspira_aalborgi_PC4597II__.RAST.CDS.1703

130. Lysophospholipase L2 (2-acylglycerophosphoglycerol, n-C14:0), EC 3.1.1.5
   2-Acyl-sn-glycero-3-phosphoglycerol (n-C14:0) + Water → Glycerophosphoglycerol + proton + tetradecanoate (n-C14:0)  (cytosol)
   Genes: Brachyspira_aalborgi_PC4597II__.RAST.CDS.1703

131. Lysophospholipase L2 (2-acylglycerophosphoglycerol, n-C14:1), EC 3.1.1.5
   2-Acyl-sn-glycero-3-phosphoglycerol (n-C14:1) + Water → Glycerophosphoglycerol + proton + tetradecenoate (n-C14:1)  (cytosol)
   Genes: Brachyspira_aalborgi_PC4597II__.RAST.CDS.1703

132. Lysophospholipase L2 (2-acylglycerophosphoglycerol, n-C16:0), EC 3.1.1.5
   2-Acyl-sn-glycero-3-phosphoglycerol (n-C16:0) + Water → Glycerophosphoglycerol + proton + Hexadecanoate (n-C16:0)  (cytosol)
   Genes: Brachyspira_aalborgi_PC4597II__.RAST.CDS.1703

133. Lysophospholipase L2 (2-acylglycerophosphoglycerol, n-C16:1), EC 3.1.1.5
   2-Acyl-sn-glycero-3-phosphoglycerol (n-C16:1) + Water → Glycerophosphoglycerol + proton + Hexadecenoate (n-C16:1)  (cytosol)
   Genes: Brachyspira_aalborgi_PC4597II__.RAST.CDS.1703

134. Lysophospholipase L2 (2-acylglycerophosphoglycerol, n-C18:0), EC 3.1.1.5
   2-Acyl-sn-glycero-3-phosphoglycerol (n-C18:0) + Water → Glycerophosphoglycerol + proton + octadecanoate (n-C18:0)  (cytosol)
   Genes: Brachyspira_aalborgi_PC4597II__.RAST.CDS.1703

135. Lysophospholipase L2 (2-acylglycerophosphoglycerol, n-C18:1), EC 3.1.1.5
   2-Acyl-sn-glycero-3-phosphoglycerol (n-C18:1) + Water → Glycerophosphoglycerol + proton + octadecenoate (n-C18:1)  (cytosol)
   Genes: Brachyspira_aalborgi_PC4597II__.RAST.CDS.1703

Subsystem: Glycerophospholipid metabolism